# Klk5
Organism: Mus musculus (translated from human by orthology)
Evidence: text mining, prediction, high-throughput screens or automatic expansion of pathway diagrams; not curated as such by hand
Identifier: A0A0U1RNP0

Text-mined or predicted regulation:
- Transcription factors without a cited paper, each regulates transcription of Klk5: Bcl3, Chd2, E2f6, Ebf1, Ep300, Mef2a, Nfkb1, Spi1, Srf, Tbp, Tcf12, Usf1, Zeb1 [ENCODE-distal]; Egr1, Gata3, Sox2 [PAZAR, DoRothEA confidence D]; Tfap2c [ARACNe-GTEx, PAZAR, DoRothEA confidence D]